EMBL GEMs Mycoplasma genitalium G37 G 37: Glycolysis / Gluconeogenesis
Organism: Mycoplasma genitalium G37 G 37
17 reactions and 16 genes.
The model file names no subsystems; reactions are grouped by the subsystem or pathway that their identifiers have in BiGG, VMH, KEGG or MetaCyc, so a group may be only a fragment of its pathway.

reaction | equation | compartment | EC | gene rule | PMID
Enolase | D-Glycerate 2-phosphate <-> H2O + Phosphoenolpyruvate | cytosol | 4.2.1.11 | eno | -
Pyruvate kinase | ADP + H+ + Phosphoenolpyruvate -> ATP + Pyruvate | cytosol | 2.7.1.40 | pyk | -
L-lactate dehydrogenase | L-Lactate + NAD+ <-> H+ + NADH + Pyruvate | cytosol | 1.1.1.27 | ABS333_RS02775 | -
Pyruvate dehydrogenase | CoA + NAD+ + Pyruvate -> Acetyl-CoA + CO2 + NADH | cytosol | 2.3.1.12 | lpdA and ABS333_RS01655 and ABS333_RS01660 | -
Glucose 6 phosphate isomerase | Beta D glucose 6 phosphate <-> D-Fructose 6-phosphate | cytosol | 5.3.1.9 | - | -
Phosphofructokinase | ATP + D-Fructose 6-phosphate -> ADP + D-Fructose 1,6-bisphosphate + H+ | cytosol | 2.7.1.11 | ABS333_RS01255 | -
Fructose-bisphosphate aldolase | D-Fructose 1,6-bisphosphate <-> Dihydroxyacetone phosphate + Glyceraldehyde 3-phosphate | cytosol | 4.1.2.13 | fba | -
Triose-phosphate isomerase | Dihydroxyacetone phosphate <-> Glyceraldehyde 3-phosphate | cytosol | 5.3.1.1 | tpiA or ABS333_RS01855 | -
Glyceraldehyde-3-phosphate dehydrogenase | Glyceraldehyde 3-phosphate + NAD+ + Phosphate <-> 3-Phospho-D-glyceroyl phosphate + H+ + NADH | cytosol | 1.2.1.59 | gap | -
Phosphoglycerate kinase | 3-Phospho-D-glycerate + ATP <-> 3-Phospho-D-glyceroyl phosphate + ADP | cytosol | 2.7.2.3 | ABS333_RS01855 | -
Glucose-6-phosphate isomerase | D-Glucose 6-phosphate <-> D-Fructose 6-phosphate | cytosol | 5.3.1.9 | ABS333_RS00615 | -
Glucose-6-phosphate phosphatase | D-Glucose 6-phosphate + H2O -> D-Glucose + Phosphate | cytosol | 3.1.3.9 | ABS333_RS01610 or ABS333_RS00685 | -
Glycine-cleavage complex | NAD+ + Dihydrolipolprotein -> H+ + NADH + Lipoylprotein | cytosol | 1.8.1.4 | lpdA | -
Phosphoglycerate mutase | D-Glycerate 2-phosphate <-> 3-Phospho-D-glycerate | cytosol | 5.4.2.12 | gpmI | -
Glycogen phosphorylase | Glycogen + Phosphate -> D-Glucose 1-phosphate | cytosol | - | - | -
Glucose-1-phosphate adenylyltransferase | ATP + D-Glucose 1-phosphate + H+ -> ADPglucose + Diphosphate | cytosol | 2.7.7.27 | galU | -
Glycogen synthase (ADPGlc) | ADPglucose -> ADP + Glycogen + H+ | cytosol | 2.4.1.21 | - | -

Genes: eno, fba, ABS333_RS01610, ABS333_RS00685, gap, lpdA, galU, ABS333_RS02775, ABS333_RS01655, ABS333_RS01660, ABS333_RS01255, ABS333_RS00615, ABS333_RS01855, gpmI, pyk, tpiA